Organism: Rivihabitans pingtungensis. Proteins placed by automatic annotation (unreviewed entries).

Member: UDP-glucose 4-epimerase (EC 5.1.3.2). Genes: DFR34_10970 (A0A318KT46)
  UDP-alpha-D-glucose = UDP-alpha-D-galactose [RHEA:22168]

Pathway: galactose metabolism (carbohydrate metabolism) in Rivihabitans pingtungensis.
